One subsystem of Methanobrevibacter gottschalkii (mohammadrezazargar/cowmunity1.0), a genome-scale metabolic model of Methanobrevibacter gottschalkii: 4 reactions and 1 gene.
The model file names no subsystems; reactions are grouped by the subsystem or pathway that their identifiers have in BiGG, VMH, KEGG or MetaCyc, so a group may be only a fragment of its pathway.

1. (S)-2,3-Epoxysqualene mutase (cyclizing, lanosterol-forming), EC 5.4.99.7
   Lanosterol => Squalene 2,3-oxide  (cytosol_0)
   Genes: unknown gene

2. squalene,NADPH:oxygen oxidoreductase (2,3-epoxidizing), EC 1.14.13.132, 1.14.99.7
   H2O + NADP + Squalene 2,3-oxide => NADPH + O2 + H+ + Supraene  (cytosol_0)
   Genes: unknown gene

3. S-Adenosyl-L-methionine:zymosterol C-methyltransferase, EC 2.1.1.41
   S-Adenosyl-L-methionine + Zymosterol <=> S-Adenosyl-homocysteine + H+ + Fecosterol  (cytosol_0)
   Genes: fig|190974.3.peg.464

4. rxn07312, EC 2.1.1.41
   S-Adenosyl-L-methionine + Cycloartenol <=> S-Adenosyl-homocysteine + H+ + 24-Methylenecycloartanol  (cytosol_0)
   Genes: fig|190974.3.peg.464

Subsystem: Steroid biosynthesis